Organism: Rhamnella rubrinervis. Proteins placed by automatic annotation (unreviewed entries).

Sub-pathway: L-threonine from L-aspartate
Step 1 of 5: aspartate kinase (EC 2.7.2.4). Genes: FNV43_RR25647 (A0A8K0GIW7), FNV43_RR22400 (A0A8K0GSG9)
  L-aspartate + ATP = 4-phospho-L-aspartate + ADP [RHEA:23776]
Step 1 of 5: aspartate kinase (EC 2.7.2.4); homoserine dehydrogenase (EC 1.1.1.3). Genes: FNV43_RR18434 (A0A8K0GW58)
  L-aspartate + ATP = 4-phospho-L-aspartate + ADP [RHEA:23776]
  L-homoserine + NADP(+) = L-aspartate 4-semialdehyde + NADPH + H(+) [RHEA:15761]
Step 2 of 5: aspartate-semialdehyde dehydrogenase (EC 1.2.1.11). Genes: FNV43_RR26840 (A0A8K0GP50)
  L-aspartate 4-semialdehyde + phosphate + NADP(+) = 4-phospho-L-aspartate + NADPH + H(+) [RHEA:24284]
Step 3 of 5: homoserine dehydrogenase (EC 1.1.1.3). Genes: FNV43_RR17794 (A0A8K0E3A6)
  L-homoserine + NADP(+) = L-aspartate 4-semialdehyde + NADPH + H(+) [RHEA:15761]
Step 4 of 5: homoserine kinase (EC 2.7.1.39). Genes: FNV43_RR21972 (A0A8K0DPK6)
  L-homoserine + ATP = O-phospho-L-homoserine + ADP + H(+) [RHEA:13985]
Step 5 of 5: threonine synthase (EC 4.2.3.1). Genes: FNV43_RR17923 (A0A8K0GXZ0), FNV43_RR06650 (A0A8K0MLH0)
  O-phospho-L-homoserine + H2O = L-threonine + phosphate [RHEA:10840]

Pathway: L-threonine biosynthesis (amino-acid biosynthesis) in Rhamnella rubrinervis.
